Urate degradation in Gelatoporia subvermispora B

Class: Purine metabolism. Proteins placed by automatic annotation (unreviewed entries).

Sub-pathway: (S)-allantoin from urate
Step 1 of 3: factor independent urate hydroxylase (EC 1.7.3.3). Genes: CERSUDRAFT_87222 (M2QMF1)
  urate + O2 + H2O = 5-hydroxyisourate + H2O2 [RHEA:21368]
